coumarins biosynthesis (engineered)

Organism: Zea mays Oh43
Source: MaizeGDB_E2P2_Oh43 E2P2 pathway table (computationally predicted pathway/genome database)

Reactions in order:
1. L-tyrosine => 4-coumarate + ammonium (EC 4.3.1.23, 4.3.1.25; RXN-9697)
   no enzyme is linked to this step in the database
2. 4-coumarate + dioxygen + FADH2 => trans-caffeate + H2O + FAD + H+ (EC 1.14.14; RXN-14988)
   no enzyme is linked to this step in the database
3. L-tyrosine + dioxygen + FADH2 => L-dopa + H2O + FAD + H+ (EC 1.14.14; RXN-14990)
   no enzyme is linked to this step in the database
4. L-dopa => trans-caffeate + ammonium (EC 4.3.1.23, 4.3.1.25; RXN-14987)
   no enzyme is linked to this step in the database
5. trans-caffeate + coenzyme A + ATP => (E)-caffeoyl-CoA + AMP + diphosphate (EC 6.2.1.12; RXN-1126)
   enzyme: 4-coumarate--CoA ligase, encoded by Zm00039ab002500, Zm00039ab004580, Zm00039ab041170, Zm00039ab180400, Zm00039ab192120, Zm00039ab238320, Zm00039ab397360, Zm00039ab411640
   follows step 2
6. S-adenosyl-L-methionine + (E)-caffeoyl-CoA => H+ + feruloyl-CoA + S-adenosyl-L-homocysteine (EC 2.1.1.104; CAFFEOYL-COA-O-METHYLTRANSFERASE-RXN)
   enzyme: caffeoyl-CoA O-methyltransferase, encoded by Zm00039ab101970, Zm00039ab203610, Zm00039ab203620, Zm00039ab276380, Zm00039ab383530, Zm00039ab425210
7. feruloyl-CoA + 2-oxoglutarate + dioxygen => 6'-hydroxyferuloyl-CoA + succinate + CO2 (EC 1.14.11; RXN-12349)
   no enzyme is linked to this step in the database
8. 6'-hydroxyferuloyl-CoA => scopoletin + coenzyme A (RXN-12350; spontaneous)
9. (E)-caffeoyl-CoA + 2-oxoglutarate + dioxygen => 2,4,6-trihydroxycinnamoyl-CoA + succinate + CO2 (EC 1.14.11; RXN-16762)
   no enzyme is linked to this step in the database
   follows step 5
10. 2,4,6-trihydroxycinnamoyl-CoA => esculetin + coenzyme A (RXN-16763)
   no enzyme is linked to this step in the database
11. 4-coumarate + coenzyme A + ATP => (E)-4-coumaroyl-CoA + AMP + diphosphate (EC 6.2.1.12; 4-COUMARATE--COA-LIGASE-RXN)
   enzyme: 4-coumarate--CoA ligase, encoded by Zm00039ab002500, Zm00039ab004580, Zm00039ab041170, Zm00039ab180400, Zm00039ab192120, Zm00039ab238320, Zm00039ab397360, Zm00039ab411640
   follows step 1
12. (E)-4-coumaroyl-CoA + 2-oxoglutarate + dioxygen => 2,4-dihydroxycinnamoyl-CoA + succinate + CO2 (EC 1.14.11; RXN-12963)
   no enzyme is linked to this step in the database
13. 2,4-dihydroxycinnamoyl-CoA => umbelliferone + coenzyme A (RXN-12965; spontaneous)

Genes (14): Zm00039ab002500, Zm00039ab004580, Zm00039ab041170, Zm00039ab180400, Zm00039ab192120, Zm00039ab238320, Zm00039ab397360, Zm00039ab411640, Zm00039ab101970, Zm00039ab203610, Zm00039ab203620, Zm00039ab276380, Zm00039ab383530, Zm00039ab425210

Identifier: PWY-7398
Pathway class: Coumarins Biosynthesis
Evidence in the reference record: experimental
References: PMID 23644174, 25927349

Summary (from the reference record of this pathway):
General Background Coumarins are a major group of plant natural products derived from the phenylpropanoid pathway. At least 1000 natural occurring coumarins, among them about 300 simple coumarins, have been found in many families of higher plants. Coumarins and their derivatives are used in many therapeutic applications including anti-bacterial agents, anti-inflammation, central nervous system stimulants, and anti-coagulants. Synthetic derivatives of 4-hydroxycoumarin such as warfarin, phenprocoumon, and acenocoumarol are among the most widely prescribed anticoagulant pharmaceuticals for the prevention and treatment of thrombosis and embolism. In addition, coumarins may have therapeutic roles in the treatment of cancers and AIDS [PMID 15579072, 17497014, 16570501, 18991629]. About This Pathway This pathway provides the de novo biosynthesis in Escherichia coli of the simple coumarins scopoletin, umbelliferone, and esculetin by connecting the coumarin formation reactions with the bacterial primary metabolism. In plants coumarins are derived from L-phenylalanine (see phenylpropanoid biosynthesis, initial reactions). In that pathway, 4-coumarate is formed from L-phenylalanine in two steps, catalyzed by EC 4.3.1.25, phenylalanine/tyrosine ammonia-lyase and EC 1.14.13.11, trans-cinnamate 4-monooxygenase, which is a cytochorme P-450 hydroxylase. Since the functional expression of plant P-450 enzymes is always difficult in bacterial systems due to their requirement for anchorage on endoplasmic reticulum and redox partners, this engineered pathway (described in [PMID 21320631]) starts with the enzyme EC 4.3.1.23, tyrosine ammonia-lyase, which converts L-tyrosine to 4-coumarate in a single step. The enzyme that was selected for this pathway is from the red yeast Rhodotorula glutinis, since it has a high activity with L-tyrosine [PMID 17204442]. The addition of the plant enzymes EC 6.2.1.12, 4-coumarate—CoA ligase and 4-coumaroyl 2'-hydroxylase enable the synthesis of umbelliferone [PMID 22168819]. The synthesis of scopoletin and esculetin involves a second challenge regarding the formation of the intermediate trans-caffeoyl-CoA. In plants, trans-caffeoyl-CoA is produced from 4-coumarate by two enzymes, one of which, EC 1.14.13.36, 5-O-(4-coumaroyl)-D-quinate 3′-monooxygenase, is another P-450 enzyme (see phenylpropanoid biosynthesis). To bypass that enzyme, this pathway utilizes the bacterial enzyme EC 1.14.14.9, 4-hydroxyphenylacetate 3-monooxygenase (encoded in Escherichia coli W by the hpaB gene) that can catalyze the hydroxylation of 4-coumarate to trans-caffeate [PMID 22475509], which is converted to trans-caffeoyl-CoA by the plant enzyme EC 6.2.1.12, 4-coumarate—CoA ligase. Once trans-caffeoyl-CoA is formed, esculetin can be produced by including the plant enzyme feruloyl-CoA 6'-hydroxylase [PMID 25927349], and scopoletin is produced by adding the plant enzyme EC 2.1.1.104, caffeoyl-CoA O-methyltransferase [PMID 18547395]. It should be notes that the final conversion in each case involves a trans-cis isomerization followed by a subsequent lactonization to close the side chain. The exact mechanism is unknown, and while no enzyme has been identified, the reaction is likely to proceed spontaneously.
